Cholesterol biosynthesis in Octodon degus

Class: Steroid biosynthesis. Proteins placed by automatic annotation (unreviewed entries).

Member: Delta(14)-sterol reductase (EC 1.3.1.70). Genes: Lbr (A0A6P6E1E2)
  4,4-dimethyl-5alpha-cholesta-8,24-dien-3beta-ol + NADP(+) = 4,4-dimethyl-5alpha-cholesta-8,14,24-trien-3beta-ol + NADPH + H(+) [RHEA:18561]
  4,4-dimethyl-8,14-cholestadien-3beta-ol + NADPH + H(+) = 4,4-dimethyl-5alpha-cholest-8-en-3beta-ol + NADP(+) [RHEA:46812]
  5alpha-cholest-8,14-dien-3beta-ol + NADPH + H(+) = 5alpha-cholest-8-en-3beta-ol + NADP(+) [RHEA:46456]
Member: diphosphomevalonate decarboxylase (EC 4.1.1.33). Genes: Mvd (A0A6P3FE98)
  (R)-5-diphosphomevalonate + ATP = isopentenyl diphosphate + ADP + CO2 + phosphate [RHEA:23732]
Member: 7-dehydrocholesterol reductase (EC 1.3.1.21); cholesterol-5,6-oxide hydrolase (EC 3.3.2.11). Genes: Dhcr7 (A0A6P3EN12)
  cholesterol + NADP(+) = 7-dehydrocholesterol + NADPH + H(+) [RHEA:23984]
  7-dehydrodesmosterol + NADPH + H(+) = desmosterol + NADP(+) [RHEA:46740]
  5,6alpha-epoxy-5alpha-cholestan-3beta-ol + H2O = 5alpha-cholestane-3beta,5,6beta-triol [RHEA:11964]
  5,6beta-epoxy-5beta-cholestan-3beta-ol + H2O = 5alpha-cholestane-3beta,5,6beta-triol [RHEA:15113]
Member: Delta(14)-sterol reductase (EC 1.3.1.70). Genes: Lbr (A0A6P3F0H1)
  5alpha-cholest-8,14-dien-3beta-ol + NADPH + H(+) = 5alpha-cholest-8-en-3beta-ol + NADP(+) [RHEA:46456]
  4,4-dimethyl-8,14-cholestadien-3beta-ol + NADPH + H(+) = 4,4-dimethyl-5alpha-cholest-8-en-3beta-ol + NADP(+) [RHEA:46812]
  4,4-dimethyl-5alpha-cholesta-8,24-dien-3beta-ol + NADP(+) = 4,4-dimethyl-5alpha-cholesta-8,14,24-trien-3beta-ol + NADPH + H(+) [RHEA:18561]
Member: Delta(14)-sterol reductase (EC 1.3.1.70). Genes: Tm7sf2 (A0A6P3EWZ7)
  4,4-dimethyl-8,14-cholestadien-3beta-ol + NADPH + H(+) = 4,4-dimethyl-5alpha-cholest-8-en-3beta-ol + NADP(+) [RHEA:46812]
  4,4-dimethyl-5alpha-cholesta-8,24-dien-3beta-ol + NADP(+) = 4,4-dimethyl-5alpha-cholesta-8,14,24-trien-3beta-ol + NADPH + H(+) [RHEA:18561]
  5alpha-cholest-8,14-dien-3beta-ol + NADPH + H(+) = 5alpha-cholest-8-en-3beta-ol + NADP(+) [RHEA:46456]
